Peptidoglycan recycling in Gemmatimonas aurantiaca T-27

Class: Cell wall biogenesis. Proteins placed by automatic annotation (unreviewed entries).

Member: anhydro-N-acetylmuramic acid kinase (EC 2.7.1.170). Genes: anmK (GAU_0936, C1A6W8)
  1,6-anhydro-N-acetyl-beta-muramate + ATP + H2O = N-acetyl-D-muramate 6-phosphate + ADP + H(+) [RHEA:24952]
